A KEGG organism pathway
Organism: Burkholderia stagnalis (Prokaryotes > Bacteria > Betaproteobacteria > Burkholderia)
The steps and any description are KEGG's general ones. This genome's genes are matched to them by orthology.

Reactions
L-Glutamate => L-Glutamyl 5-phosphate. ATP + L-Glutamate <=> ADP + L-Glutamyl 5-phosphate (R00239, EC 2.7.2.11). Catalysed by glutamate 5-kinase: WT74_02865.
L-Glutamyl 5-phosphate => L-Glutamate 5-semialdehyde. L-Glutamate 5-semialdehyde + Orthophosphate + NADP+ <=> L-Glutamyl 5-phosphate + NADPH + H+ (R03313, EC 1.2.1.41). Catalysed by glutamate-5-semialdehyde dehydrogenase: WT74_03230.

This pathway is Carbapenem biosynthesis - Burkholderia stagnalis.
KEGG pathway bstg00332
Class: Metabolism > Biosynthesis of other secondary metabolites
